Isoquinoline alkaloid biosynthesis in Tuber melanosporum (strain Mel28)
Subsystem of Path2Models BMID000000141477, a genome-scale metabolic model of Tuber melanosporum (strain Mel28). It holds 7 reactions and 8 genes.
The model assigns no subsystems; reactions are grouped by the KEGG pathway of their KEGG reaction, so a group may be only a fragment of its pathway. Arrows are two-way because the pipeline did not curate directions.

reaction | equation | compartment | EC | gene rule | PMID
L-tyrosine:2-oxoglutarate aminotransferase | 2-oxoglutarate + L-tyrosine zwitterion <=> 3-(4-hydroxyphenyl)pyruvate + L-glutamate | intracellular | 2.6.1.1, 2.6.1.5, 2.6.1.57, 2.6.1.9 | GSTUM_00008805001 or GSTUM_00003243001 or GSTUM_00006350001 or GSTUM_00008285001 | -
L-Tyrosine:oxygen oxidoreductase (deaminating) | H(+) + H2O + dioxygen + L-tyrosine zwitterion <=> H(+) + NH4(+) + 3-(4-hydroxyphenyl)pyruvate + hydrogen peroxide | intracellular | 1.4.3.2 | GSTUM_00003243001 or GSTUM_00006350001 or GSTUM_00008285001 or GSTUM_00008805001 | -
4-(2-Aminoethyl)-1,2-benzenediol:oxygen oxidoreductase(deaminating)(flavin-containing) | H2O + dopamine + dioxygen <=> 3,4-dihydroxyphenylacetaldehyde + NH4(+) + hydrogen peroxide | intracellular | 1.4.3.21, 1.4.3.4, 1.4.3.6, 1.4.9.2 | GSTUM_00008554001 or GSTUM_00009484001 | -
L-tyrosine carboxy-lyase (tyramine-forming) | H(+) + L-tyrosine zwitterion <=> CO(2) + tyramine | intracellular | 4.1.1.25, 4.1.1.28 | GSTUM_00010987001 | -
3,4-Dihydroxy-L-phenylalanine carboxy-lyase | H(+) + L-dopa zwitterion <=> CO(2) + dopamine | intracellular | 4.1.1.25, 4.1.1.28 | GSTUM_00010987001 | -
Monophenol,L-dopa:oxygen oxidoreductase | H2O + dopamine + NAD(+) <=> H(+) + NADH(2-) + dioxygen + tyramine | intracellular | 1.14.13.-, 1.14.18.1 | GSTUM_00004221001 | -
1,2-Benzenediol:oxygen oxidoreductase | dioxygen + 2 L-tyrosine zwitterion <=> 2 L-dopa zwitterion | intracellular | 1.10.3.1, 1.14.18.1 | GSTUM_00004221001 | -

Genes: GSTUM_00008805001, GSTUM_00003243001, GSTUM_00006350001, GSTUM_00008285001, GSTUM_00010987001, GSTUM_00004221001, GSTUM_00008554001, GSTUM_00009484001